Organism: Povalibacter uvarum. Proteins placed by automatic annotation (unreviewed entries).

Other members. Genes: HNQ60_003488 (A0A841HMV3), HNQ60_003489 (A0A841HRF0)

Pathway: poly-(R)-3-hydroxybutanoate biosynthesis (biopolymer metabolism) in Povalibacter uvarum.
